A KEGG organism pathway
Organism: Shewanella bicestrii (Prokaryotes > Bacteria > other Gammaproteobacteria > Shewanella)
Projected from a reference pathway through KEGG orthologs, so not all of it need apply to this organism.

## Reaction sequence 1
1) Pimeloyl-[acyl-carrier protein] => 8-Amino-7-oxononanoate. Pimeloyl-[acyl-carrier protein] + L-Alanine <=> 8-Amino-7-oxononanoate + Acyl-carrier protein + CO2 (R10124, EC 2.3.1.47). Catalysed by 8-amino-7-oxononanoate synthase: CF168_08335.
2) New starting compound: Pimeloyl-CoA => 8-Amino-7-oxononanoate. Pimeloyl-CoA + L-Alanine <=> 8-Amino-7-oxononanoate + CoA + CO2 (R03210, EC 2.3.1.47). Catalysed by 8-amino-7-oxononanoate synthase: CF168_08335.
3) 8-Amino-7-oxononanoate => 7,8-Diaminononanoate. S-Adenosyl-L-methionine + 8-Amino-7-oxononanoate <=> S-Adenosyl-4-methylthio-2-oxobutanoate + 7,8-Diaminononanoate (R03231, EC 2.6.1.62). Catalysed by adenosylmethionine---8-amino-7-oxononanoate aminotransferase: CF168_08325.
4) 7,8-Diaminononanoate => Dethiobiotin. ATP + 7,8-Diaminononanoate + CO2 <=> ADP + Orthophosphate + Dethiobiotin (R03182, EC 6.3.3.3). Catalysed by dethiobiotin synthetase: bioD (CF168_08345).
5) Dethiobiotin => Biotin. Dethiobiotin + Sulfur donor + 2 S-Adenosyl-L-methionine + 2 e- + 2 H+ <=> Biotin + 2 L-Methionine + 2 5'-Deoxyadenosine (R01078, EC 2.8.1.6). Catalysed by biotin synthase: bioB (CF168_08330), CF168_17260.

## Reaction sequence 2 (genes listed for only part of it)
1) Malonyl-[acyl-carrier protein] => Malonyl-[acp] methyl ester. S-Adenosyl-L-methionine + Malonyl-[acyl-carrier protein] <=> S-Adenosyl-L-homocysteine + Malonyl-[acp] methyl ester (R09543, EC 2.1.1.197). Catalysed by malonyl-CoA O-methyltransferase: bioC (CF168_08340).
2) Malonyl-[acp] methyl ester => 3-Ketoglutaryl-[acp] methyl ester. Malonyl-[acp] methyl ester + Malonyl-[acyl-carrier protein] <=> 3-Ketoglutaryl-[acp] methyl ester + CO2 + Acyl-carrier protein (R10115, EC 2.3.1.179, 2.3.1.41). Catalysed by 3-oxoacyl-[acyl-carrier-protein] synthase I: CF168_13390, CF168_19195; 3-oxoacyl-[acyl-carrier-protein] synthase II: fabF (CF168_08115), CF168_19210.
3) 3-Ketoglutaryl-[acp] methyl ester => 3-Hydroxyglutaryl-[acp] methyl ester. 3-Ketoglutaryl-[acp] methyl ester + NADPH + H+ <=> 3-Hydroxyglutaryl-[acp] methyl ester + NADP+ (R10116, EC 1.1.1.100). Catalysed by 3-oxoacyl-[acyl-carrier protein] reductase: fabG (CF168_07070), fabG (CF168_08105), CF168_19205.
4) 3-Hydroxyglutaryl-[acp] methyl ester => Enoylglutaryl-[acp] methyl ester. 3-Hydroxyglutaryl-[acp] methyl ester <=> Enoylglutaryl-[acp] methyl ester + H2O (R10117, EC 4.2.1.59). Catalysed by 3-hydroxyacyl-[acyl-carrier-protein] dehydratase: fabZ (CF168_06880).
5) Enoylglutaryl-[acp] methyl ester => Glutaryl-[acp] methyl ester. Reaction R10118. No gene is listed for this step.
6) Glutaryl-[acp] methyl ester => 3-Ketopimeloyl-[acp] methyl ester. Glutaryl-[acp] methyl ester + Malonyl-[acyl-carrier protein] <=> 3-Ketopimeloyl-[acp] methyl ester + CO2 + Acyl-carrier protein (R10119, EC 2.3.1.179, 2.3.1.41). Catalysed by 3-oxoacyl-[acyl-carrier-protein] synthase I: CF168_13390, CF168_19195; 3-oxoacyl-[acyl-carrier-protein] synthase II: fabF, CF168_19210.
7) 3-Ketopimeloyl-[acp] methyl ester => 3-Hydroxypimeloyl-[acp] methyl ester. 3-Ketopimeloyl-[acp] methyl ester + NADPH + H+ <=> 3-Hydroxypimeloyl-[acp] methyl ester + NADP+ (R10120, EC 1.1.1.100). Catalysed by 3-oxoacyl-[acyl-carrier protein] reductase: fabG, CF168_19205.
8) 3-Hydroxypimeloyl-[acp] methyl ester => Enoylpimeloyl-[acp] methyl ester. 3-Hydroxypimeloyl-[acp] methyl ester <=> Enoylpimeloyl-[acp] methyl ester + H2O (R10121, EC 4.2.1.59). Catalysed by 3-hydroxyacyl-[acyl-carrier-protein] dehydratase: fabZ.
9) Enoylpimeloyl-[acp] methyl ester => Pimeloyl-[acyl-carrier protein] methyl ester. Reaction R10122. No gene is listed for this step.
10) Pimeloyl-[acyl-carrier protein] methyl ester => Pimeloyl-[acyl-carrier protein]. Pimeloyl-[acyl-carrier protein] methyl ester + H2O <=> Pimeloyl-[acyl-carrier protein] + Methanol (R09725, EC 3.1.1.85). Catalysed by pimeloyl-[acyl-carrier protein] methyl ester esterase: bioH (CF168_20240).

## Further reactions
- 8-Amino-7-(carboxyamino)nonanoate => Dethiobiotin. 8-Amino-7-(carboxyamino)nonanoate + ATP <=> Dethiobiotin + ADP + Orthophosphate (R12934, EC 6.3.3.3). Catalysed by dethiobiotin synthetase: bioD.
- Biotin => Biotinyl-5'-AMP. ATP + Biotin <=> Diphosphate + Biotinyl-5'-AMP (R01074, EC 6.3.4.15). Catalysed by BirA family transcriptional regulator, biotin operon repressor / biotin---[acetyl-CoA-carboxylase] ligase: CF168_00960.
- Biotinyl-5'-AMP => Holo-[carboxylase]. Biotinyl-5'-AMP + Apo-[carboxylase] <=> AMP + Holo-[carboxylase] (R05145, EC 6.3.4.15). Catalysed by BirA family transcriptional regulator, biotin operon repressor / biotin---[acetyl-CoA-carboxylase] ligase: CF168_00960.

This pathway is Biotin metabolism - Shewanella bicestrii.
KEGG pathway sbj00780
Class: Metabolism > Metabolism of cofactors and vitamins

Biotin (vitamin H or vitamin B7) is the essential cofactor of biotin-dependent carboxylases, such as pyruvate carboxylase and acetyl-CoA carboxylase. Mammals cannot synthesize biotin, while in bacteria, fungi, and plants it is synthesized from pimelate thioester through different pathways. In E. coli and many organisms, pimelate thioester is derived from malonyl-ACP. The pathway starts with the methylation to malonyl-ACP methyl ester, followed by the fatty acid chain elongation cycle to form pimeloyl-ACP methyl ester, which is then demethylated to form pimeloyl-ACP. Pimeloyl-ACP is converted to biotin through the final four steps in the biotin bicyclic ring assembly, which are conserved among biotin-producing organisms. In B. subtilis, biotin is derived from pimeloyl-ACP formed by oxidative cleavage of long-chain acyl-ACPs. Some bacteria synthesize biotin from pimeloyl-CoA derived from pimelate. Biotin is covalently attached to biotin-dependent carboxylase by biotin protein ligase, also known as holocarboxylase synthase in mammals, to form an active holocarboxylase. After degradation of the biotinylated carboxylase into biocytin, it is further degraded by biotinidase to release free biotin, which is recycled in holocarboxylase synthesis. Biotin is catabolized by beta-oxidation of the valeric acid side chain or oxidation of sulfur in the heterocyclic ring.

## Modules complete in this genome
- Biotin biosynthesis, pimeloyl-ACP/CoA => biotin (M00123)
